Heme A biosynthesis in Oceanicella actignis

Class: Porphyrin-containing compound metabolism. Proteins placed by automatic annotation (unreviewed entries).

Sub-pathway: heme A from heme O
Step 1 of 1: heme a synthase (EC 1.17.99.9). Genes: ctaA (SAMN05216200_10887, A0A1M7TNZ0)
  Fe(II)-heme o + 2 A + H2O = Fe(II)-heme a + 2 AH2 [RHEA:63388]
